7-cyano-7-deazaguanine biosynthesis in Pseudomonas nicosulfuronedens

Class: Purine metabolism. Proteins placed by automatic annotation (unreviewed entries).

Member: 6-carboxytetrahydropterin synthase (EC 4.1.2.50). Genes: queD (FAS41_06935, A0A5R9R8Q5)
  7,8-dihydroneopterin 3'-triphosphate + H2O = 6-carboxy-5,6,7,8-tetrahydropterin + triphosphate + acetaldehyde + 2 H(+) [RHEA:27966]
Member: 7-carboxy-7-deazaguanine synthase (EC 4.3.99.3). Genes: queE (FAS41_27890, A0A5R9R9C4)
  6-carboxy-5,6,7,8-tetrahydropterin + H(+) = 7-carboxy-7-carbaguanine + NH4(+) [RHEA:27974]
Member: 7-cyano-7-deazaguanine synthase (EC 6.3.4.20). Genes: queC (FAS41_27895, A0A5R9QNC7)
  7-carboxy-7-carbaguanine + NH4(+) + 2 ATP = 7-cyano-7-carbaguanine + 2 AMP + 2 diphosphate + 2 H(+) [RHEA:27982]
